EIF5A hypusination in Polysphondylium violaceum

Class: Protein modification. Proteins placed by automatic annotation (unreviewed entries).

Member: deoxyhypusine monooxygenase (EC 1.14.99.29). Genes: CYY_010395 (A0A8J4UV46)
  [eIF5A protein]-deoxyhypusine + AH2 + O2 = [eIF5A protein]-hypusine + A + H2O [RHEA:14101]
